Organism: Danio rerio

Inferred computationally, by protein orthology, from the curated human pathway; names of forms and residue numbers follow that pathway's proteins.

Steps, following the curated links (steps without a link are placed after those that make their inputs):

Step 1. RHAG transports CO2 from extracellular region to cytosol
CO2 [extracellular region] → CO2 [cytosol]
Enzyme or catalyst: RHAG [plasma membrane], carbon dioxide transmembrane transporter activity
PMID: 16563834, 19273840, 17712059
Follows, from another pathway: IDH3 complex decarboxylates isocitrate; IDH2 dimer decarboxylates isocitrate; OGDH dimer decarboxylates 2-OG
Followed by: step 3

Step 2. AQP1 tetramer transports CO2 from extracellular region to cytosol
CO2 [extracellular region] → CO2 [cytosol]
Enzyme or catalyst: AQP1 tetramer [plasma membrane], carbon dioxide transmembrane transporter activity
Where:
  AQP1 tetramer = complex of 4 aqp1a.1
PMID: 12754312, 16563834, 9486145, 19273840, 17012249
Follows, from another pathway: IDH3 complex decarboxylates isocitrate; IDH2 dimer decarboxylates isocitrate; OGDH dimer decarboxylates 2-OG
Followed by: step 3

Step 3. CA1:Zn2+,CA2:Zn2+ hydrate CO2 to HCO3-
CO2 + H2O → HCO3- + H+
Location: cytosol
Enzyme or catalyst: CA2:Zn2+, carbonate dehydratase activity (EC 4.2.1.1)
Where:
  HCO3- = hydrogencarbonate
  CA2:Zn2+ = complex of CA2 (cahz), Zn2+
PMID: 6819139, 4994926, 1554744, 6407977, 3080418, 9336012, 6433979, 234739
Followed by: step 4

Step 4. SLC4A1 exchanges cytosolic HCO3- for extracellular Cl-
HCO3- [cytosol] + Cl- [extracellular region] → HCO3- [extracellular region] + Cl- [cytosol]
Enzyme or catalyst: SLC4A1 dimer [plasma membrane], solute:inorganic anion antiporter activity
Where:
  SLC4A1 dimer = complex of 2 slc4a1b
PMID: 11606574, 12933803, 8972395
Leads on, in another pathway, to: H+ + HCO3- -> H2O + CO2

Step 5. H2O + CO2 -> H+ + HCO3-
CO2 + H2O → HCO3- + H+
Location: extracellular region
Enzyme or catalyst: CA4:Zn2+ [plasma membrane], carbonate dehydratase activity (EC 4.2.1.1)
Where:
  CA4:Zn2+ = complex of ca4a {N-seryl-glycosylphosphatidylinositolethanolamine at 284}, Zn2+
PMID: 15501038, 9054574, 10090333, 1311094, 2111324, 9336012
Follows, from another pathway: IDH3 complex decarboxylates isocitrate; IDH2 dimer decarboxylates isocitrate; OGDH dimer decarboxylates 2-OG

Step 6. CA1:Zn2+,CA2:Zn2+ bind CA inhibitors
CA inhibitors + CA2:Zn2+ → CA1:Zn2+,CA2:Zn2+:CA inhibitors
Location: cytosol
Where:
  CA inhibitors = any of methocarbamol, methazolamide, zonisamide, acetazolamide, topiramate, diclofenamide, ethoxzolamide, brinzolamide, dorzolamide, sultiame
  methocarbamol = methocarbamol [Guide to Pharmacology:6829]
  methazolamide = methazolamide [Guide to Pharmacology:6828]
  zonisamide = zonisamide [Guide to Pharmacology:7047]
  acetazolamide = acetazolamide [Guide to Pharmacology:6792]
  topiramate = topiramate [Guide to Pharmacology:6849]
  diclofenamide = diclofenamide [Guide to Pharmacology:6807]
  ethoxzolamide = ethoxzolamide [Guide to Pharmacology:6814]
  brinzolamide = brinzolamide [Guide to Pharmacology:6797]
  dorzolamide = dorzolamide [Guide to Pharmacology:6810]
  sultiame = Sultiame [PubChem Compound:5356]
  CA1:Zn2+,CA2:Zn2+:CA inhibitors = complex of CA inhibitors, CA2:Zn2+
PMID: 19668749, 10614682, 8875343, 18336310, 9143858, 12500287, 25937211, 23514045, 8070313

Participating genes (5): aqp1a.1, ca4a, cahz, rhag, slc4a1b

Pathway: Erythrocytes take up carbon dioxide and release oxygen
Reactome R-DRE-1237044; GO: bicarbonate transport (GO:0015701)

Part of: O2/CO2 exchange in erythrocytes

PMID: 15491402, 10747205, 19879980